Tricarboxylic acid cycle in Monoraphidium neglectum

Class: Carbohydrate metabolism. Proteins placed by automatic annotation (unreviewed entries).

Sub-pathway: fumarate from succinate (eukaryal route)
Step 1 of 1: succinate dehydrogenase (EC 1.3.5.1). Genes: MNEG_7619 (A0A0D2KYR0)
  a quinone + succinate = fumarate + a quinol [RHEA:40523]

Not placed at a step:
Other members. Genes: MNEG_10882 (A0A0D2KN27)
